# Pyruvate metabolism - Luteibacter sp. E-22
KEGG pathway luz00620
Organism: Luteibacter sp. E-22 (Prokaryotes > Bacteria > other Gammaproteobacteria > Luteibacter)
Genes are placed on KEGG's reference pathway by orthology. The organism may not use every step.
Only part of this genome's gene assignments is listed here.
Class: Metabolism > Carbohydrate metabolism

## Reactions
  Phosphoenolpyruvate => Pyruvate. ATP + Pyruvate <=> ADP + Phosphoenolpyruvate (R00200, EC 2.7.1.40). Catalysed by pyruvate kinase: pyk (ACN9M2_03760).
  Acetate <=> Acetyl adenylate. ATP + Acetate <=> Diphosphate + Acetyl adenylate (R00316, EC 6.2.1.1). Catalysed by acetyl-CoA synthetase: acs (ACN9M2_00070).
  Acetyl adenylate <=> Acetyl-CoA. Acetyl adenylate + CoA <=> AMP + Acetyl-CoA (R00236, EC 6.2.1.1). Catalysed by acetyl-CoA synthetase: acs.
  Acetyl-CoA => Malonyl-CoA. ATP + Acetyl-CoA + HCO3- <=> ADP + Orthophosphate + Malonyl-CoA (R00742, EC 6.4.1.2). Catalysed by acetyl-CoA carboxylase, biotin carboxylase subunit: accC (ACN9M2_02285).
  Phosphoenolpyruvate => Pyruvate. Nucleoside triphosphate + Pyruvate <=> NDP + Phosphoenolpyruvate (R02320, EC 2.7.1.40). Catalysed by pyruvate kinase: pyk.
